Organism: Durio zibethinus
Source: MapMan bin assignment (PLAZA 5.0)

Ribosome biogenesis (519):
Duzib147G0271, Duzib160G0066, Duzib177G0709, Duzib235G0879, Duzib192G0237, Duzib187G1620, Duzib213G0642, Duzib170G0756, Duzib248G1421, Duzib128G0852, Duzib151G0633, Duzib168G1682, Duzib268G0400, Duzib128G1539, Duzib212G0949, Duzib150G1081, Duzib068G1197, Duzib133G0229, Duzib128G1024, Duzib147G1145, Duzib093G2104, Duzib160G0390, Duzib268G1166, Duzib093G0906, Duzib106G1111,
Duzib170G0008, Duzib192G0688, Duzib128G1835, Duzib235G1048, Duzib205G0688, Duzib235G0304, Duzib084G1397, Duzib106G0533, Duzib187G0511, Duzib235G0343, Duzib205G0570, Duzib168G0430, Duzib205G1940, Duzib084G0840, Duzib128G1167, Duzib068G1033, Duzib114G0268, Duzib084G0003, Duzib192G0719, Duzib128G2012, Duzib170G0747, Duzib248G1029, Duzib213G0349, Duzib177G0034, Duzib168G2159,
Duzib128G0873, Duzib268G1061, Duzib187G0972, Duzib205G1854, Duzib132G0966, Duzib068G0885, Duzib211G0094, Duzib205G1918, Duzib211G0238, Duzib052G0377, Duzib084G0980, Duzib068G1378, Duzib170G0574, Duzib128G1213, Duzib084G0937, Duzib128G0033, Duzib211G0523, Duzib212G1000, Duzib168G0658, Duzib133G1034, Duzib205G0544, Duzib116G0031, Duzib093G1319, Duzib138G1729, Duzib068G0801,
Duzib052G0349, Duzib170G1044, Duzib168G1903, Duzib248G0750, Duzib147G0215, Duzib187G1524, Duzib052G0541, Duzib170G0594, Duzib264G0462, Duzib068G0411, Duzib168G2376, Duzib170G0258, Duzib106G0904, Duzib170G0025, Duzib268G0583, Duzib093G0505, Duzib170G0303, Duzib128G1141, Duzib205G1088, Duzib041G0141, Duzib128G2067, Duzib150G0707, Duzib235G1111, Duzib133G1023, Duzib132G0490,
Duzib150G0358, Duzib093G0535, Duzib147G1570, Duzib248G0306, Duzib133G1324, Duzib068G0468, Duzib068G0956, Duzib205G0477, Duzib212G0371, Duzib251G0917, Duzib168G0158, Duzib138G1024, Duzib138G1687, Duzib084G0884, Duzib168G1348, Duzib093G2050, Duzib187G1051, Duzib093G1328, Duzib211G0008, Duzib160G0469, Duzib168G0277, Duzib168G1862, Duzib211G0700, Duzib068G1231, Duzib205G1170,
Duzib128G1935, Duzib093G0483, Duzib138G1011, Duzib132G0170, Duzib205G1261, Duzib211G0064, Duzib211G0669, Duzib177G1135, Duzib192G0533, Duzib150G0170, Duzib251G0650, Duzib160G0742, Duzib106G1020, Duzib132G0294, Duzib106G1543, Duzib168G2231, Duzib248G0293, Duzib251G0442, Duzib170G0267, Duzib150G0915, Duzib068G0636, Duzib041G0380, Duzib084G0252, Duzib128G0983, Duzib168G0640,
Duzib151G0167, Duzib133G1457, Duzib138G1271, Duzib128G0629, Duzib068G1267, Duzib138G0207, Duzib168G1815, Duzib084G0288, Duzib114G0755, Duzib138G1143, Duzib192G0814, Duzib251G0783, Duzib264G0191, Duzib147G0107, Duzib068G0055, Duzib251G0806, Duzib052G0227, Duzib150G0230, Duzib150G0689, Duzib138G0026, Duzib187G0908, Duzib138G1363, Duzib128G0917, Duzib211G0283, Duzib132G0718,
Duzib133G0602, Duzib168G1514, Duzib268G1240, Duzib211G0556, Duzib128G1222, Duzib212G0850, Duzib068G0753, Duzib132G0964, Duzib187G0739, Duzib138G0616, Duzib235G0811, Duzib212G0047, Duzib192G0879, Duzib106G0106, Duzib147G1663, Duzib068G1334, Duzib052G0496, Duzib168G1122, Duzib168G2234, Duzib133G0721, Duzib133G1322, Duzib248G1325, Duzib052G0177, Duzib138G1911, Duzib168G0461,
Duzib133G1442, Duzib213G0358, Duzib132G0664, Duzib160G0289, Duzib093G1453, Duzib132G0973, Duzib187G0203, Duzib177G1090, Duzib168G1371, Duzib264G0125, Duzib192G0599, Duzib177G0289, Duzib205G0010, Duzib114G0961, Duzib268G0881, Duzib248G0897, Duzib093G1950, Duzib264G1212, Duzib177G0585, Duzib211G0613, Duzib106G0641, Duzib168G1249, Duzib187G1025, Duzib132G0055, Duzib187G1388,
Duzib128G1877, Duzib133G1229, Duzib132G1152, Duzib168G1583, Duzib151G1166, Duzib205G1474, Duzib213G0981, Duzib151G0168, Duzib128G0937, Duzib151G0967, Duzib084G0802, Duzib128G1322, Duzib068G1227, Duzib205G0263, Duzib068G0723, Duzib093G1068, Duzib106G0255, Duzib106G1188, Duzib106G1713, Duzib128G0030, Duzib106G1643, Duzib106G1118, Duzib093G0334, Duzib093G0867, Duzib128G0711,
Duzib106G1174, Duzib177G1038, Duzib138G1279, Duzib084G0554, Duzib052G0296, Duzib133G0245, Duzib168G1316, Duzib041G0013, Duzib213G0601, Duzib170G0231, Duzib128G0494, Duzib213G0004, Duzib138G1493, Duzib248G1466, Duzib187G1442, Duzib138G0063, Duzib187G1687, Duzib147G0152, Duzib128G2040, Duzib187G0756, Duzib093G1815, Duzib052G0504, Duzib147G0543, Duzib138G1223, Duzib268G1039,
Duzib248G0495, Duzib084G1082, Duzib160G0391, Duzib150G0175, Duzib114G0066, Duzib138G0716, Duzib235G0971, Duzib151G1117, Duzib106G0158, Duzib235G0851, Duzib084G0499, Duzib205G2045, Duzib264G1105, Duzib168G1115, Duzib106G1648, Duzib150G0904, Duzib168G1235, Duzib235G0995, Duzib128G0087, Duzib116G0451, Duzib093G1904, Duzib114G0962, Duzib168G0109, Duzib248G0203, Duzib138G1906,
Duzib187G0788, Duzib213G0752, Duzib133G0698, Duzib114G0457, Duzib187G0889, Duzib168G0192, Duzib264G1183, Duzib187G0161, Duzib138G0983, Duzib128G0327, Duzib251G0916, Duzib170G0826, Duzib205G0501, Duzib138G0036, Duzib133G1515, Duzib268G0840, Duzib133G0063, Duzib128G0027, Duzib248G1379, Duzib138G1069, Duzib084G0811, Duzib187G1142, Duzib150G0220, Duzib052G0136, Duzib264G0885,
Duzib106G1444, Duzib068G0421, Duzib138G0857, Duzib205G1611, Duzib138G0902, Duzib128G0393, Duzib187G0134, Duzib150G0996, Duzib052G0558, Duzib068G0219, Duzib151G0691, Duzib138G0555, Duzib268G1156, Duzib170G0474, Duzib150G1374, Duzib084G1338, Duzib114G0724, Duzib133G0269, Duzib264G0270, Duzib187G1075, Duzib114G0994, Duzib205G0911, Duzib052G1062, Duzib268G1505, Duzib138G1268,
Duzib264G0156, Duzib138G1284, Duzib187G1026, Duzib248G1296, Duzib205G0238, Duzib248G0241, Duzib205G1844, Duzib068G0429, Duzib151G0048, Duzib248G0254, Duzib093G1474, Duzib160G0659, Duzib093G0309, Duzib205G1332, Duzib192G0063, Duzib147G0165, Duzib128G0417, Duzib106G0564, Duzib128G1564, Duzib128G0969, Duzib187G0963, Duzib151G1193, Duzib106G0199, Duzib168G2000, Duzib138G1247,
Duzib119G0001, Duzib128G1315, Duzib114G0998, Duzib160G0217, Duzib187G1880, Duzib052G0266, Duzib138G1031, Duzib138G0028, Duzib268G1142, Duzib093G0622, Duzib093G1685, Duzib264G0344, Duzib084G0641, Duzib168G0308, Duzib205G1910, Duzib187G1385, Duzib128G0348, Duzib212G0429, Duzib177G0265, Duzib177G0198, Duzib168G0362, Duzib170G0664, Duzib212G0002, Duzib205G0207, Duzib192G0321,
Duzib084G0893, Duzib133G1358, Duzib052G0415, Duzib268G1657, Duzib093G0216, Duzib205G0490, Duzib213G0026, Duzib138G1754, Duzib114G0377, Duzib068G0440, Duzib205G0416, Duzib128G0825, Duzib150G1685, Duzib187G0372, Duzib187G0770, Duzib211G0640, Duzib168G1326, Duzib235G0821, Duzib052G0410, Duzib211G0429, Duzib052G0718, Duzib248G0362, Duzib128G0246, Duzib106G0536, Duzib168G1036,
Duzib264G1232, Duzib138G1846, Duzib168G1518, Duzib211G0079, Duzib138G1262, Duzib177G0050, Duzib084G0896, Duzib106G1401, Duzib150G0743, Duzib192G0832, Duzib150G0328, Duzib084G0967, Duzib138G1907, Duzib151G0173, Duzib133G0556, Duzib128G0815, Duzib212G0818, Duzib205G0236, Duzib212G1024, Duzib196G0001, Duzib133G0109, Duzib084G0667, Duzib170G0906, Duzib187G1802, Duzib114G0519,
Duzib248G1464, Duzib205G0963, Duzib041G0669, Duzib128G1871, Duzib106G1809, Duzib128G0070, Duzib052G0899, Duzib041G0776, Duzib093G0849, Duzib130G0002, Duzib128G0773, Duzib114G1037, Duzib170G0477, Duzib068G0731, Duzib133G1262, Duzib084G1446, Duzib211G0200, Duzib128G1758, Duzib116G0940, Duzib133G0087, Duzib106G1320, Duzib205G1582, Duzib192G0414, Duzib093G0481, Duzib187G1828,
Duzib068G0683, Duzib150G1601, Duzib106G0764, Duzib235G0987, Duzib106G0532, Duzib114G0329, Duzib235G0447, Duzib106G1954, Duzib084G0354, Duzib177G1164, Duzib235G1546, Duzib084G0619, Duzib128G1105, Duzib133G0498, Duzib192G0399, Duzib138G0259, Duzib084G0112, Duzib138G0681, Duzib235G0373, Duzib170G0185, Duzib147G0307, Duzib133G0005, Duzib150G0280, Duzib128G0882, Duzib168G1129,
Duzib251G0037, Duzib150G1332, Duzib052G0827, Duzib068G0916, Duzib138G0203, Duzib138G1832, Duzib084G0032, Duzib106G0953, Duzib133G0770, Duzib177G0757, Duzib268G1604, Duzib151G1106, Duzib133G1501, Duzib212G0879, Duzib132G0872, Duzib093G1589, Duzib147G1693, Duzib147G1214, Duzib264G0480

Aminoacyl-tRNA synthetase activities (75):
Duzib248G0947, Duzib106G1310, Duzib128G0215, Duzib160G0626, Duzib106G1771, Duzib187G1049, Duzib192G0782, Duzib170G0367, Duzib168G0161, Duzib251G0305, Duzib114G0552, Duzib151G0232, Duzib268G1550, Duzib168G0624, Duzib132G0508, Duzib170G0790, Duzib133G1570, Duzib132G0287, Duzib212G0797, Duzib150G0351, Duzib211G0457, Duzib168G1687, Duzib132G0251, Duzib093G1820, Duzib068G0223,
Duzib052G0849, Duzib151G0853, Duzib177G0609, Duzib212G0443, Duzib251G0856, Duzib213G0463, Duzib068G1356, Duzib068G0904, Duzib168G2316, Duzib093G0272, Duzib248G1527, Duzib114G0227, Duzib268G0961, Duzib128G0674, Duzib154G0001, Duzib248G1564, Duzib132G0542, Duzib268G0035, Duzib052G1218, Duzib187G1338, Duzib093G0129, Duzib235G1477, Duzib084G0834, Duzib150G1035, Duzib248G1131,
Duzib205G1000, Duzib084G0352, Duzib168G0301, Duzib138G1061, Duzib248G1216, Duzib052G0487, Duzib052G0943, Duzib248G1449, Duzib268G0787, Duzib168G1789, Duzib213G0639, Duzib268G0962, Duzib268G1140, Duzib212G0777, Duzib151G1164, Duzib138G1042, Duzib151G0861, Duzib160G0388, Duzib177G0256, Duzib132G0634, Duzib177G1145, Duzib132G0368, Duzib248G0227, Duzib177G0909, Duzib133G0171

MRNA quality control (46):
Duzib052G1145 Duzib205G1450 Duzib132G1055 Duzib133G0083 Duzib248G1654 Duzib168G0713 Duzib052G0527 Duzib168G1517 Duzib168G0370 Duzib138G0704 Duzib160G0782 Duzib128G1204 Duzib168G0102 Duzib128G0562 Duzib235G1478 Duzib133G0703 Duzib052G0990 Duzib084G0742 Duzib150G0706 Duzib187G0750 Duzib084G0982 Duzib114G0370 Duzib268G1788 Duzib264G0907 Duzib052G1066
Duzib205G1433 Duzib192G0272 Duzib170G0373 Duzib187G0607 Duzib192G0892 Duzib068G0619 Duzib235G1372 Duzib151G0109 Duzib168G2177 Duzib168G0131 Duzib213G1032 Duzib248G0546 Duzib187G0230 Duzib132G0934 Duzib248G0405 Duzib147G1252 Duzib106G1600 Duzib132G0636 Duzib177G0648 Duzib068G0921 Duzib128G0369

Translation initiation (110):
Duzib147G0536, Duzib170G1113, Duzib106G0094, Duzib170G0324, Duzib133G0172, Duzib211G0343, Duzib268G0139, Duzib235G0459, Duzib168G0825, Duzib150G0901, Duzib212G0528, Duzib192G0957, Duzib093G1028, Duzib052G0503, Duzib168G0848, Duzib083G0007, Duzib212G0057, Duzib138G1202, Duzib114G0500, Duzib093G1074, Duzib128G2018, Duzib150G1143, Duzib192G0048, Duzib264G0955, Duzib106G0606,
Duzib041G0704, Duzib248G0809, Duzib168G2366, Duzib133G0420, Duzib151G0358, Duzib150G0487, Duzib192G0865, Duzib132G0156, Duzib235G0388, Duzib268G1338, Duzib168G1821, Duzib106G0371, Duzib106G0654, Duzib151G0393, Duzib192G0697, Duzib084G0254, Duzib151G0616, Duzib133G0423, Duzib132G0741, Duzib128G0856, Duzib068G0352, Duzib128G2042, Duzib128G1330, Duzib133G1403, Duzib128G0558,
Duzib187G1251, Duzib170G1167, Duzib268G0303, Duzib235G0380, Duzib251G0379, Duzib150G1312, Duzib114G0596, Duzib268G1041, Duzib187G0457, Duzib213G0160, Duzib114G0905, Duzib268G1252, Duzib187G0139, Duzib041G0446, Duzib213G0831, Duzib177G0789, Duzib052G0144, Duzib052G1236, Duzib116G0632, Duzib248G0408, Duzib052G0664, Duzib147G0154, Duzib093G1716, Duzib106G1136, Duzib177G0185,
Duzib151G0706, Duzib138G1851, Duzib268G1304, Duzib084G0818, Duzib151G0783, Duzib106G1441, Duzib248G1523, Duzib205G1522, Duzib068G0447, Duzib264G1037, Duzib168G0975, Duzib150G0287, Duzib150G1545, Duzib235G0663, Duzib212G0782, Duzib138G0759, Duzib150G1569, Duzib106G1203, Duzib235G0053, Duzib205G1886, Duzib052G0141, Duzib160G0852, Duzib093G0138, Duzib106G1285, Duzib211G0318,
Duzib093G0270, Duzib138G0095, Duzib168G2184, Duzib177G0044, Duzib151G0431, Duzib093G0004, Duzib150G0422, Duzib235G0038, Duzib147G0577, Duzib187G0091

Translation elongation (42):
Duzib052G0840 Duzib068G0253 Duzib068G1293 Duzib084G0701 Duzib093G0968 Duzib093G1503 Duzib093G1781 Duzib106G1026 Duzib106G1492 Duzib106G1915 Duzib114G0009 Duzib114G0116 Duzib114G0142 Duzib116G0248 Duzib128G0666 Duzib128G1512 Duzib128G1527 Duzib128G1643 Duzib132G0113 Duzib132G0404 Duzib132G0768 Duzib138G1605 Duzib150G0472 Duzib150G0501 Duzib168G0185
Duzib168G0638 Duzib168G1050 Duzib168G1395 Duzib170G0546 Duzib170G0761 Duzib177G0384 Duzib187G1701 Duzib187G1984 Duzib205G0052 Duzib205G0805 Duzib205G1861 Duzib248G0022 Duzib248G0815 Duzib248G1016 Duzib251G0601 Duzib268G0503 Duzib268G1661

Translation termination (1):
Duzib205G1116

Organelle machinery (156):
Duzib168G1627, Duzib147G1480, Duzib041G0262, Duzib251G0293, Duzib116G0588, Duzib248G0830, Duzib264G0887, Duzib168G2230, Duzib211G0637, Duzib212G0828, Duzib147G0485, Duzib151G0490, Duzib128G1329, Duzib205G0484, Duzib041G0186, Duzib093G1147, Duzib151G0304, Duzib187G1506, Duzib264G0371, Duzib068G1233, Duzib084G0020, Duzib268G1185, Duzib251G0959, Duzib106G1281, Duzib168G2338,
Duzib150G1308, Duzib093G1629, Duzib168G1043, Duzib150G0069, Duzib133G0090, Duzib138G0407, Duzib133G0102, Duzib177G0740, Duzib106G0611, Duzib138G0548, Duzib114G0832, Duzib116G0218, Duzib068G0535, Duzib116G0203, Duzib187G0986, Duzib138G1745, Duzib093G1214, Duzib160G0826, Duzib132G0565, Duzib251G0762, Duzib151G1019, Duzib213G0234, Duzib248G0543, Duzib160G0607, Duzib068G1375,
Duzib133G0844, Duzib264G0378, Duzib106G1257, Duzib133G0007, Duzib177G0638, Duzib160G0806, Duzib093G1178, Duzib150G0854, Duzib213G0092, Duzib192G0217, Duzib026G0002, Duzib160G0534, Duzib128G1952, Duzib128G0245, Duzib068G1058, Duzib147G0140, Duzib212G0400, Duzib052G0467, Duzib160G0510, Duzib133G0980, Duzib147G0903, Duzib147G1109, Duzib235G0013, Duzib041G0758, Duzib125G0004,
Duzib187G1810, Duzib205G0024, Duzib128G1691, Duzib128G1009, Duzib187G1001, Duzib212G0318, Duzib235G0743, Duzib128G1254, Duzib248G0295, Duzib147G1590, Duzib213G0969, Duzib212G0996, Duzib086G0007, Duzib132G1196, Duzib106G1589, Duzib116G0045, Duzib128G0435, Duzib205G0007, Duzib187G0334, Duzib128G1632, Duzib150G0111, Duzib068G0029, Duzib138G0992, Duzib106G0066, Duzib138G1094,
Duzib256G0002, Duzib170G0605, Duzib138G0117, Duzib212G0306, Duzib093G2206, Duzib187G1289, Duzib128G0941, Duzib052G0657, Duzib205G1468, Duzib187G0793, Duzib205G0029, Duzib264G0950, Duzib177G0794, Duzib187G1708, Duzib205G0889, Duzib168G0900, Duzib128G0284, Duzib093G0151, Duzib147G0262, Duzib235G0379, Duzib128G1851, Duzib150G0727, Duzib138G0722, Duzib235G0601, Duzib150G0820,
Duzib170G0405, Duzib177G0269, Duzib177G0460, Duzib205G0148, Duzib138G1004, Duzib248G0790, Duzib248G1227, Duzib132G0277, Duzib268G0979, Duzib168G1713, Duzib068G0850, Duzib068G0763, Duzib264G0949, Duzib138G1823, Duzib187G1674, Duzib052G0436, Duzib187G1793, Duzib235G0097, Duzib133G0216, Duzib147G1282, Duzib212G0763, Duzib068G0950, Duzib205G1648, Duzib093G0986, Duzib205G1549,
Duzib093G0437, Duzib138G1530, Duzib147G0379, Duzib052G0483, Duzib177G0275, Duzib052G0951

MapMan bin: Protein biosynthesis
Identifier: 17
Child terms with annotated genes: Protein biosynthesis > ribosome biogenesis (519); Protein biosynthesis > aminoacyl-tRNA synthetase activities (75); Protein biosynthesis > mRNA quality control (46); Protein biosynthesis > translation initiation (110); Protein biosynthesis > translation elongation (42); Protein biosynthesis > translation termination (1); Protein biosynthesis > organelle machinery (156)
